Organism: Nocardia neocaledoniensis. Proteins placed by automatic annotation (unreviewed entries).

Sub-pathway: L-glutamate from L-proline
Step 1 of 2: proline dehydrogenase (EC 1.5.5.2). Genes: DFR69_105313 (A0A317NIZ3)
  L-proline + a quinone = (S)-1-pyrroline-5-carboxylate + a quinol + H(+) [RHEA:23784]
Step 2 of 2: L-glutamate gamma-semialdehyde dehydrogenase (EC 1.2.1.88). Genes: DFR69_105314 (A0A317NJC7), DFR69_102566 (A0A317NX26)
  L-glutamate 5-semialdehyde + NAD(+) + H2O = L-glutamate + NADH + 2 H(+) [RHEA:30235]

Pathway: L-proline degradation into L-glutamate (amino-acid degradation) in Nocardia neocaledoniensis.
